Glutamine biosynthesis in Aquidulcibacter paucihalophilus 19MK03-0.1R-21

Genome GCA_030285985.1 (Alphaproteobacteria); 6 of 6 orthologous groups present.

- GdhA, Glutamate dehydrogenase (COG0334; EC 1.4.1.2;EC 1.4.1.4): KB221_03680 (WIY70858.1, 363 aa), KB221_07045 (WIY70769.1, 452 aa)
  L-glutamate + NAD(+) + H2O = 2-oxoglutarate + NH4(+) + NADH + H(+); L-glutamate + NADP(+) + H2O = 2-oxoglutarate + NH4(+) + NADPH + H(+)
- GlnA, Glutamine synthetase (COG0174; EC 6.3.1.2): KB221_09365 (WIY68311.1, 468 aa)
  L-glutamate + NH4(+) + ATP = L-glutamine + ADP + phosphate + H(+)
- GltB1, Glutamate synthase domain 1 (COG0067; EC 1.4.1.13): KB221_07125 (WIY70785.1, 1494 aa)
  2 L-glutamate + NADP(+) = L-glutamine + 2-oxoglutarate + NADPH + H(+)
- GltB2, Glutamate synthase domain 2 (COG0069; EC 1.4.1.13): KB221_07125 (WIY70785.1, 1494 aa)
  2 L-glutamate + NADP(+) = L-glutamine + 2-oxoglutarate + NADPH + H(+)
- GltB3, Glutamate synthase domain 3 (COG0070; EC 1.4.1.13): KB221_07125 (WIY70785.1, 1494 aa)
  2 L-glutamate + NADP(+) = L-glutamine + 2-oxoglutarate + NADPH + H(+)
- GltD, NADPH-dependent glutamate synthase small chain (COG0493; EC 1.4.1.13): KB221_07120 (WIY70784.1, 469 aa)
  2 L-glutamate + NADP(+) = L-glutamine + 2-oxoglutarate + NADPH + H(+)
